A KEGG organism pathway
Organism: Iamia sp. SCSIO 61187 (Prokaryotes > Bacteria > Actinomycetota > Iamia)
Genes are placed on KEGG's reference pathway by orthology. The organism may not use every step.

Reactions:
* 3-Oxo-OPC8-CoA => OPC6-CoA. OPC6-CoA + Acetyl-CoA <=> CoA + 3-Oxo-OPC8-CoA (R07891, EC 2.3.1.16). Catalysed by acetyl-CoA acyltransferase: HC251_00425, HC251_06065, HC251_18110, HC251_22560.
* 3-Oxo-OPC6-CoA => OPC4-CoA. OPC4-CoA + Acetyl-CoA <=> CoA + 3-Oxo-OPC6-CoA (R07895, EC 2.3.1.16). Catalysed by acetyl-CoA acyltransferase: HC251_00425, HC251_06065, HC251_18110, HC251_22560.
* 3-Oxo-OPC4-CoA => (+)-7-Isojasmonic acid CoA. (+)-7-Isojasmonic acid CoA + Acetyl-CoA <=> CoA + 3-Oxo-OPC4-CoA (R07899, EC 2.3.1.16). Catalysed by acetyl-CoA acyltransferase: HC251_00425, HC251_06065, HC251_18110, HC251_22560.

The pathway described above: alpha-Linolenic acid metabolism - Iamia sp. SCSIO 61187
KEGG pathway iam00592
Class: Metabolism > Lipid metabolism
